Gut microbiome atlas model msp_0192: Terpenoid backbone biosynthesis
Organism: unclassified Oscillospiraceae (metagenomic species pangenome msp_0192)
16 reactions.
The model file names no subsystems; reactions are grouped by the subsystem or pathway that their identifiers have in BiGG, VMH, KEGG or MetaCyc, so a group may be only a fragment of its pathway.

- 2 NAD + CoA + Mevalonic acid <=> 2 NADH + 2 H+ + HMG-CoA in the cytosol. (R)-Mevalonate:NAD+ oxidoreductase (CoA-acetylating) (EC 1.1.1.88), no gene assigned.
- ATP + 5-phosphomevalonate <=> ADP + 5-diphosphomevalonate in the cytosol. ATP:(R)-5-phosphomevalonate phosphotransferase (EC 2.7.4.2), no gene assigned.
- ATP + 5-diphosphomevalonate => ADP + Phosphate + CO2 + Isopentenyldiphosphate in the cytosol. ATP:(R)-5-diphosphomevalonate carboxy-lyase (dehydrating) (EC 4.1.1.33), no gene assigned.
- Isopentenyldiphosphate <=> DMAPP in the cytosol. Isopentenyl-diphosphate delta3-delta2-isomerase (EC 5.3.3.2), no gene assigned.
- Isopentenyldiphosphate + DMAPP => PPi + Geranyldiphosphate in the cytosol. Dimethylallyl-diphosphate:isopentenyl-diphosphate (EC 2.5.1.1, 2.5.1.10, 2.5.1.29), no gene assigned.
- Isopentenyldiphosphate + Geranyldiphosphate => PPi + Farnesyldiphosphate in the cytosol. Geranyl-diphosphate:isopentenyl-diphosphate geranyltrans-transferase (EC 2.5.1.1, 2.5.1.10, 2.5.1.29), no gene assigned.
- Isopentenyldiphosphate + Farnesyldiphosphate => PPi + Geranylgeranyl diphosphate in the cytosol. trans,trans-Farnesyl-diphosphate:isopentenyl-diphosphate (EC 2.5.1.29), no gene assigned.
- 7 Isopentenyldiphosphate + Farnesyldiphosphate => 7 PPi + all trans Decaprenyl diphosphate in the cytosol. decaprenyl synthase (EC 2.5.1.91), no gene assigned.
- 7 Isopentenyldiphosphate + trans,trans,cis-Geranylgeranyl diphosphate => 7 PPi + Bactoprenyl diphosphate in the cytosol. di-trans,poly-cis-Decaprenyl-diphosphate:isopentenyl-diphosphate (EC 2.5.1.31), no gene assigned.
- CTP + 2-C-methyl-D-erythritol4-phosphate <=> PPi + 4--cytidine5-diphospho-2-C-methyl-D-erythritol in the cytosol. CTP: 2-C-Methyl-D-erythritol 4-phosphate cytidylyltransferase (EC 2.7.7.60), no gene assigned.
- ATP + 4--cytidine5-diphospho-2-C-methyl-D-erythritol <=> ADP + 2-phospho-4--cytidine5-diphospho-2-C-methyl-D-erythritol in the cytosol. ATP: 4-(Cytidine 5'-diphospho)-2-C-methyl-D-erythritol (EC 2.7.1.148), no gene assigned.
- CMP + 2-C-methyl-D-erythritol2-4-cyclodiphosphate => 2-phospho-4--cytidine5-diphospho-2-C-methyl-D-erythritol in the cytosol. 2-Phospho-4-(cytidine 5'-diphospho)-2-C-methyl-D-erythritol (EC 4.6.1.12), no gene assigned.
- NADP + 2-C-methyl-D-erythritol4-phosphate <=> NADPH + H+ + 1-deoxy-D-xylulose5-phosphate in the cytosol. 1-Deoxy-D-xylulose-5-phosphate isomeroreductase (EC 1.1.1.267), no gene assigned.
- 2-C-methyl-D-erythritol2-4-cyclodiphosphate + 2 Reducedferredoxin <=> H2O + 1-Hydroxy-2-methyl-2-butenyl 4-diphosphate + 2 Oxidizedferredoxin in the cytosol. (E)-4-hydroxy-3-methylbut-2-en-1-yl-diphosphate:oxidized ferredoxinoxidoreductase (hydrating) (EC 1.17.7.1), no gene assigned.
- NADPH + H+ + 1-Hydroxy-2-methyl-2-butenyl 4-diphosphate => H2O + NADP + Isopentenyldiphosphate in the cytosol. isopentenyl-diphosphate:NAD(P)+ oxidoreductase (EC 1.17.1.2), no gene assigned.
- NADH + H+ + 1-Hydroxy-2-methyl-2-butenyl 4-diphosphate => H2O + NAD + DMAPP in the cytosol. 1-hydroxy-2-methyl-2-(E)-butenyl 4-diphosphate reductase (dmpp) (EC 1.17.1.2), no gene assigned.